(R)-mevalonate biosynthesis in Tricholaema leucomelas

Class: Metabolic intermediate biosynthesis. Proteins placed by automatic annotation (unreviewed entries).

Sub-pathway: (R)-mevalonate from acetyl-CoA
Step 2 of 3: hydroxymethylglutaryl-CoA synthase (EC 2.3.3.10). Genes: Hmgcs1 (TRILEU_R02725, A0A852ILB7), Hmgcs2 (TRILEU_R12182, A0A852INH3)
  acetoacetyl-CoA + acetyl-CoA + H2O = (3S)-3-hydroxy-3-methylglutaryl-CoA + CoA + H(+) [RHEA:10188]
Step 3 of 3: hydroxymethylglutaryl-CoA reductase (NADPH) (EC 1.1.1.34). Genes: Hmgcr (TRILEU_R12863, A0A852IUB2)
  (R)-mevalonate + 2 NADP(+) + CoA = (3S)-3-hydroxy-3-methylglutaryl-CoA + 2 NADPH + 2 H(+) [RHEA:15989]
